Pathway: Complement and coagulation cascades - Cercocebus atys (sooty mangabey)
KEGG pathway caty04610
Organism: Cercocebus atys (sooty mangabey) (Eukaryotes > Animals > Mammals > Primates)
The steps and any description are KEGG's general ones. This genome's genes are matched to them by orthology.
Class: Organismal Systems > Immune system

Interactions and regulation (reference wiring, genes placed by orthology):
  Key: -> activation, -| inhibition, => induced expression, =| repressed expression, --- binding, -+- dissociation, ..> indirect effect, -/- lost interaction, ... state change.
  F7 -> Coagulation factor VIIa
  C3 -> Complement C3(H2O)
  the complex of Complement C3(H2O) + CFD -> Complement C3(H2O)/Complement factor Bb
  Complement C3(H2O)/Complement factor Bb -> C3
  C3 -> Complement component 3b
  SERPINC1/SERPINA5 -| Coagulation factor IXa
  the complex of Coagulation factor IXa + Coagulation factor VIIIa -> F10
  F10 -> Coagulation factor Xa
  the complex of VWF + F8 -> Coagulation factor VIIIa
  SERPINC1/SERPING1 -| Coagulation factor XIa; Coagulation factor XIIa; Plasma kallikrein
  Coagulation factor XIIa -> F11; KLKB1
  F11 -> Coagulation factor XIa
  Coagulation factor XIa -> F9
  F9 -> Coagulation factor IXa
  KLKB1 -> Plasma kallikrein
  Plasma kallikrein -> F12; KNG1; PLG
  F12 -> Coagulation factor XIIa
  KNG1 -> Bradykinin
  Bradykinin -> BDKRB1/BDKRB2
  PLG -> Plasmin
  Plasmin -> C3; C5
  C3 -> C3a anaphylatoxin
  C3a anaphylatoxin -> C3AR1
  C5 -> Complement component 5b; C5a anaphylatoxin
  C5a anaphylatoxin -> C5AR1
  SERPING1 -| C1QA group (C1QA, C1QB, C1QC, C1R, C1S); the complex of MBL2/105572336 [MBL]/105572344 [MBL] + MASP1/MASP2
  C1QA group -> C4A; C2
  C4A -> Complement component 4b/Complement component 2a
  Complement component 4b/Complement component 2a -> C3
  C2 -> Complement component 4b/Complement component 2a
  the complex of MBL2/105572336 [MBL]/105572344 [MBL] + MASP1/MASP2 -> C4A; C2
  CFD -> the complex of Complement C3(H2O) + CFB
  TFPI -| Coagulation factor VIIa; Coagulation factor Xa
  the complex of F3 + Coagulation factor VIIa -> F10
  the complex of Coagulation factor Xa + Coagulation factor Va -> F2
  F2 -> Thrombin
  Thrombin -> FGA/FGB/FGG; F13A1/F13B; F2R; F2RL2/F2RL3; CPB2; C3; C5
  F13A1/F13B -> Coagulation factor XIIIa
  CPB2 -| Plasmin
  FGA/FGB/FGG -> Fibrin
  F5 -> Coagulation factor Va
  SERPINA5 -| APC
  APC -| SERPINE1 group (SERPINE1, SERPINB2, SERPINA5, SERPINE2)
  APC -> F2R
  SERPINE1 group -| PLAT; PLAU
  PLAU -> PLG; PLAUR
  PLAT -> PLG
  the complex of Complement component 3b + CFD -> Complement component 3b/Complement factor Bb
  Complement component 3b/Complement factor Bb -> C3
  CFD -> the complex of Complement component 3b + CFB
  SERPINC1/SERPINA5 -| Coagulation factor Xa
  the complex of Thrombin + THBD + PROCR -> PROC
  PROC -> APC
  the complex of APC + PROS1 -| Coagulation factor Va; Coagulation factor VIIIa
  105587966 [A2M] -| PLAU
  SERPING1/105596621 [SERPINA1] -| PLAU
  the complex of C4BPA group (C4BPA, C4BPB, CD46, 105576877 [C4BPA]) + CFI -> Complement component 4b
  Complement component 4b/Complement component 2a/Complement component 3b -> C5
  Complement component 3b/Complement factor Bb -> C5
  the complex of CFI + CR1/CR1L/CD46 -> Complement component 3b
  Complement component 3b -> VSIG4; CR1/CR1L
  SERPINC1 group (SERPINC1, SERPINA5, SERPIND1, SERPINE2) -| Thrombin
  105587966 [A2M] -| Thrombin
  105587966 [A2M] -| Plasmin
  SERPINF2 group (SERPINF2, SERPINE2, SERPING1, 105596621 [SERPINA1]) -| Plasmin
  CD59 -| Complement component 5b
  the complex of CFI + CR1/CR1L -> Complement iC3b
  Complement iC3b -> VSIG4; CR1/CR1L; CR2; ITGAM/ITGB2; ITGAX/ITGB2
  Complement component 3d -> CR2
  CLU -| Complement component 5b
  VTN -| the complex of C6 group (C6, C7, C8A, C8B, C8G, C9) + Complement component 5b

Genes:
  CPB2 (105587782): carboxypeptidase B2 [K01300; EC 3.4.17.20]
  F2 (105592805): prothrombin isoform X1 [K01313; EC 3.4.21.5]
  F10 (105584946): coagulation factor X [K01314; EC 3.4.21.6]
  PLG (105594241): plasminogen [K01315; EC 3.4.21.7]
  F7 (105584947): coagulation factor VII [K01320; EC 3.4.21.21]
  F9 (105592697): coagulation factor IX [K01321; EC 3.4.21.22]
  F11 (105594266): coagulation factor XI isoform X1 [K01323; EC 3.4.21.27]
  KLKB1 (105594265): plasma kallikrein [K01324; EC 3.4.21.34]
  F12 (105581726): coagulation factor XII isoform X1 [K01328; EC 3.4.21.38]
  C1R (105583055): complement C1r subcomponent isoform X1 [K01330; EC 3.4.21.41]
  C1S (105583054): complement C1s subcomponent [K01331; EC 3.4.21.42]
  C2 (105583240): complement C2 isoform X1 [K01332; EC 3.4.21.43]
  CFI (105571432): complement factor I isoform X1 [K01333; EC 3.4.21.45]
  CFD (105591689): complement factor D isoform X1 [K01334; EC 3.4.21.46]
  CFB (105583239): complement factor B [K01335; EC 3.4.21.47]
  PLAT (105595760): tissue-type plasminogen activator isoform X1 [K01343; EC 3.4.21.68]
  PROC (105592088): vitamin K-dependent protein C isoform X1 [K01344; EC 3.4.21.69]
  PLAU (105597347): urokinase-type plasminogen activator isoform X1 [K01348; EC 3.4.21.73]
  KNG1 (105575221): kininogen-1 isoform X1 [K03898]
  F8 (105573761): coagulation factor VIII [K03899]
  VWF (105583007): von Willebrand factor [K03900]
  F3 (105589437): coagulation factor III (tissue factor) [K03901]
  F5 (105600164): coagulation factor V (labile factor) [K03902]
  FGA (105580678): fibrinogen alpha chain [K03903]
  FGB (105580679): fibrinogen beta chain [K03904]
  FGG (105580676): fibrinogen gamma chain [K03905]
  F13B (105574855): coagulation factor XIII B polypeptide [K03906]
  THBD (105581992): thrombomodulin [K03907]
  PROS1 (105583576): protein S [K03908]
  TFPI (105579927): tissue factor pathway inhibitor isoform X1 [K03909]
  105587966: alpha-2-macroglobulin isoform X1 [K03910]
  SERPINC1 (105597573): antithrombin-III [K03911]
  SERPIND1 (105598244): heparin cofactor 2 [K03912]
  SERPINA5 (105596633): plasma serine protease inhibitor [K03913]
  F2R (105599189): proteinase-activated receptor 1 [K03914]
  BDKRB1 (105596657): B1 bradykinin receptor [K03915]
  BDKRB2 (105596655): B2 bradykinin receptor [K03916]
  F13A1 (105572476): coagulation factor XIII A chain [K03917; EC 2.3.2.13]
  SERPINE1 (105593415): plasminogen activator inhibitor 1 [K03982]
  SERPINF2 (105584151): alpha-2-antiplasmin isoform X1 [K03983]
  105596621: alpha-1-antitrypsin [K03984]
  PLAUR (105572267): plasminogen activator, urokinase receptor [K03985]
  C1QA (105595018): complement C1q subcomponent subunit A [K03986]
  C1QB (105595016): complement C1q subcomponent subunit B [K03987]
  C1QC (105595017): complement C1q subcomponent subunit C [K03988]
  C4A (105583245): complement C4-A [K03989]
  C3 (105591872): complement C3 [K03990]
  105572336: LOW QUALITY PROTEIN: mannose-binding protein A-like [K03991]
  105572344: LOW QUALITY PROTEIN: mannose-binding protein A-like [K03991]
  MBL2 (105587194): mannose-binding protein C [K03991]
  MASP1 (105575210): mannan-binding lectin serine protease 1 isoform X1 [K03992; EC 3.4.21.-]
  MASP2 (105580873): mannan-binding lectin serine protease 2 [K03993; EC 3.4.21.104]
  C5 (105601300): complement C5 [K03994]
  C6 (105583474): complement component C6 isoform X1 [K03995]
  C7 (105583469): complement component C7 [K03996]
  C8A (105595981): complement component C8 alpha chain [K03997]
  C8B (105595979): complement component C8 beta chain isoform X1 [K03998]
  C8G (105580594): complement component C8 gamma chain [K03999]
  C9 (105583454): complement component C9 [K04000]
  SERPING1 (105600789): plasma protease C1 inhibitor [K04001]
  C4BPA (105576860): complement component 4 binding protein alpha [K04002]
  105576877: complement component 4 binding protein alpha [K04002]
  C4BPB (105576849): complement component 4 binding protein beta [K04003]
  CD55 (105576888): complement decay-accelerating factor isoform X1 [K04006]
  CD46 (105577091): membrane cofactor protein [K04007]
  CD59 (105586783): CD59 antigen [K04008]
  C3AR1 (105587948): C3a anaphylatoxin chemotactic receptor [K04009]
  C5AR1 (105595203): C5a anaphylatoxin chemotactic receptor 1 [K04010]
  CR1 (105577086): complement component (3b/4b) receptor 1 [K04011]
  CR1L (105577089): complement component (3b/4b) receptor 1 [K04011]
  CR2 (105576948): complement receptor type 2 isoform X1 [K04012]
  F2RL2 (105599190): proteinase-activated receptor 3 [K04235]
  F2RL3 (105601651): proteinase-activated receptor 4 isoform X1 [K04236]
  VTN (105591516): vitronectin [K06251]
  ITGAM (105599606): integrin alpha-M isoform X1 [K06461]
  ITGAX (105599647): integrin alpha-X [K06462]
  ITGB2 (105575545): integrin beta-2 isoform X1 [K06464]
  PROCR (105582311): protein C receptor, endothelial (EPCR) [K06557]
  SERPINE2 (105586986): glia-derived nexin [K16643]
  CLU (105579172): clusterin [K17252]
  SERPINB2 (105590016): plasminogen activator inhibitor 2 [K19821]
  VSIG4 (105586164): V-set and immunoglobulin domain-containing protein 4 [K19822]
  CFHR2 (105574843): complement factor H-related protein 1/2/3 [K23815]
  105576343: complement factor H-related protein 1/2/3 [K23815]
  CFHR5 (105574849): complement factor H-related protein 5 [K23817]
  ADTRP (105572540): androgen-dependent TFPI-regulating protein [K29010]
